Organism: Cenchrus purpureus
Source: MapMan bin assignment (PLAZA 5.0)

Genes assigned to this bin (8):
GWHGAORA022048, GWHGAORA023820, GWHGAORA024650, GWHGAORA062475, GWHGAORA011339, GWHGAORA060011, GWHGAORA065083, GWHGAORA042824

MapMan bin: Protein homeostasis > autophagy > initiation complex > accessory component ATG13
Identifier: 19.3.1.2
Parent bin: Protein homeostasis > autophagy > initiation complex
